A KEGG organism pathway
Organism: Acanthaster planci (crown-of-thorns starfish) (Eukaryotes > Animals > other Deuterostomes > Echinoderms)
Genes are placed on KEGG's reference pathway by orthology. The organism may not use every step.

## Reaction sequence 1
1) Propanoyl-CoA => (S)-Methylmalonyl-CoA. ATP + Propanoyl-CoA + HCO3- <=> ADP + Orthophosphate + (S)-Methylmalonyl-CoA (R01859, EC 6.4.1.3). Catalysed by propionyl-CoA carboxylase alpha subunit: pcca (110981029); propionyl-CoA carboxylase beta subunit: pccb (110983592).
2) (S)-Methylmalonyl-CoA => (R)-Methylmalonyl-CoA. (R)-Methylmalonyl-CoA <=> (S)-Methylmalonyl-CoA (R02765, EC 5.1.99.1). Catalysed by methylmalonyl-CoA/ethylmalonyl-CoA epimerase: mcee (110988969).
3) (R)-Methylmalonyl-CoA <=> Succinyl-CoA (R00833, EC 5.4.99.2). Catalysed by methylmalonyl-CoA mutase: mmut (110973419).

## Reaction sequence 2 (genes listed for only part of it)
1) D-Ribulose 1,5-bisphosphate => 2-Phosphoglycolate + 3-Phospho-D-glycerate. Reaction R03140. No gene is listed for this step.
2) 2-Phosphoglycolate => Glycolate. 2-Phosphoglycolate + H2O <=> Glycolate + Orthophosphate (R01334, EC 3.1.3.18). Catalysed by phosphoglycolate phosphatase: pgp (110975513).
3) Glycolate + Oxygen <=> Glyoxylate + Hydrogen peroxide (R00475, EC 1.1.3.15). Catalysed by (S)-2-hydroxy-acid oxidase: 110978394, 110979540, 110979541, 110979542, 110979544, 110979621, 110979657, 110981149, hao1 (110982540), 110984475, 110984477, 110984478, 110984479, 110986207.
4) Hydrogen peroxide => Oxygen. 2 Hydrogen peroxide <=> Oxygen + 2 H2O (R00009, EC 1.11.1.6). Catalysed by catalase: 110989757.
5) From the product of step 3: Glyoxylate + L-Glutamate => 2-Oxoglutarate + Glycine. Glycine + 2-Oxoglutarate <=> Glyoxylate + L-Glutamate (R00372, EC 2.6.1.44). Catalysed by alanine-glyoxylate transaminase / (R)-3-amino-2-methylpropionate-pyruvate transaminase: agxt2 (110989783).
* Alternative to step 5: Glyoxylate => Glycine. L-Alanine + Glyoxylate <=> Pyruvate + Glycine (R00369, EC 2.6.1.44). Catalysed by alanine-glyoxylate transaminase / (R)-3-amino-2-methylpropionate-pyruvate transaminase: agxt2.
6) Glycine => L-Serine. 5,10-Methylenetetrahydrofolate + Glycine + H2O <=> Tetrahydrofolate + L-Serine (R00945, EC 2.1.2.1). Catalysed by glycine hydroxymethyltransferase: shmt2 (110974813), shmt1 (110981806).
7) L-Serine + Glyoxylate => Hydroxypyruvate + Glycine. Reaction R00588. No gene is listed for this step.
8) Hydroxypyruvate => D-Glycerate. D-Glycerate + NAD+ <=> Hydroxypyruvate + NADH + H+ (R01388, EC 1.1.1.81). Catalysed by glyoxylate/hydroxypyruvate reductase: LOC110984951 (110984951). Alternatively: D-Glycerate + NADP+ <=> Hydroxypyruvate + NADPH + H+ (R01392, EC 1.1.1.79, 1.1.1.81). Catalysed by glyoxylate/hydroxypyruvate reductase: LOC110984951.
9) D-Glycerate => 3-Phospho-D-glycerate. Reaction R01514. No gene is listed for this step.
10) From the product of step 7: Glycine => Ammonia. Glycine + Tetrahydrofolate + NAD+ <=> 5,10-Methylenetetrahydrofolate + Ammonia + CO2 + NADH + H+ (R01221, EC 1.4.1.27). Catalysed by glycine cleavage system P protein (glycine dehydrogenase): gldc (110977417); dihydrolipoyl dehydrogenase: dld (110983680); glycine cleavage system T protein (aminomethyltransferase): amt (110986387); glycine cleavage system H protein: gcsh (110981338).

## Reaction sequence 3 (genes listed for only part of it)
1) Acetyl-CoA + Oxaloacetate <=> Citrate. Citrate + CoA <=> Acetyl-CoA + H2O + Oxaloacetate (R00351, EC 2.3.3.1). Catalysed by citrate synthase: cs (110984224).
2) Citrate <=> cis-Aconitate. Citrate <=> cis-Aconitate + H2O (R01325, EC 4.2.1.3). Catalysed by aconitate hydratase: aco1 (110984525), aco2 (110986141).
3) cis-Aconitate <=> Isocitrate. Isocitrate <=> cis-Aconitate + H2O (R01900, EC 4.2.1.3). Catalysed by aconitate hydratase: aco1, aco2.
4) Isocitrate => Glyoxylate. Reaction R00479. No gene is listed for this step.
5) Acetyl-CoA + Glyoxylate => (S)-Malate. Reaction R00472 or R00473 then R10612. No gene is listed for this step.
6) (S)-Malate <=> Oxaloacetate. (S)-Malate + NAD+ <=> Oxaloacetate + NADH + H+ (R00342, EC 1.1.1.37). Catalysed by malate dehydrogenase: mdh1 (110976738); malate dehydrogenase: 110980666.

## Further reactions
* Acetyl-CoA => Acetoacetyl-CoA. 2 Acetyl-CoA <=> CoA + Acetoacetyl-CoA (R00238, EC 2.3.1.9). Catalysed by acetyl-CoA C-acetyltransferase: acat1 (110984634), 110989146.
* (2S)-Ethylmalonyl-CoA <=> (2R)-Ethylmalonyl-CoA (R09979, EC 5.1.99.1). Catalysed by methylmalonyl-CoA/ethylmalonyl-CoA epimerase: mcee.
* Glycolate <=> Glyoxylate. Glycolate + NADP+ <=> Glyoxylate + NADPH + H+ (R00465, EC 1.1.1.79). Catalysed by glyoxylate/hydroxypyruvate reductase: LOC110984951.
* L-Glutamate => L-Glutamine. ATP + L-Glutamate + Ammonia <=> ADP + Orthophosphate + L-Glutamine (R00253, EC 6.3.1.2). Catalysed by glutamine synthetase: glul (110975767).
* Hydroxypyruvate <=> 2-Hydroxy-3-oxopropanoate (R01394, EC 5.3.1.22). Catalysed by hydroxypyruvate isomerase: hyi (110989589).
* D-Glycerate => 2-Phospho-D-glycerate. D-Glycerate + ATP <=> 2-Phospho-D-glycerate + ADP (R08572, EC 2.7.1.165). Catalysed by glycerate 2-kinase: glyctk (110986468).
* Acetate => Acetyl-CoA. ATP + Acetate + CoA <=> AMP + Diphosphate + Acetyl-CoA (R00235, EC 6.2.1.1). Catalysed by acetyl-CoA synthetase: 110979053, acss1 (110981579).
* 4-Hydroxy-2-oxoglutarate <=> Pyruvate + Glyoxylate (R00470, EC 4.1.3.16). Catalysed by 4-hydroxy-2-oxoglutarate aldolase: hoga1 (110981286).
* N-Formylderivatives => Formate. L-Formylkynurenine + H2O <=> Formate + L-Kynurenine (R01959, EC 3.5.1.9). Catalysed by arylformamidase: 110987668.

## Compounds on the reference map, across all species
Oxygen; CO2; Ammonia; Pyruvate; Acetyl-CoA; L-Glutamate; 2-Oxoglutarate; Hydrogen peroxide; Acetate; Oxaloacetate; Glycine; Succinate; Glyoxylate; Formate; L-Glutamine; L-Serine; Succinyl-CoA; Propanoyl-CoA; Glycerone phosphate; Butanoyl-CoA; (S)-Malate; Citrate; Glycolate; Hydroxypyruvate; 3-Phospho-D-glycerate; Oxalate; D-Glycerate; Glycolaldehyde; Isocitrate; Oxalyl-CoA; Acetoacetyl-CoA; cis-Aconitate; meso-Tartaric acid; 2-Phospho-D-glycerate; (S)-Methylmalonyl-CoA; Formyl-CoA; Crotonoyl-CoA; Pentanoyl-CoA; (R,R)-Tartaric acid; Dihydroxyfumarate; 2-Phosphoglycolate; 4-Hydroxy-2-oxoglutarate; 2-Hydroxy-3-oxopropanoate; D-Ribulose 1,5-bisphosphate; (R)-Methylmalonyl-CoA; Ethylene glycol; Mesaconate; 3-Ethylmalate; 3-Oxalomalate; 3-Propylmalate; Formyl phosphate; 2-Hydroxy-3-oxoadipate; 2-Hydroxy-3-oxosuccinate; trans-2,3-Epoxysuccinate; (R)-3-Hydroxybutanoyl-CoA; L-threo-3-Methylaspartate; L-Malyl-CoA; L-erythro-3-Methylmalyl-CoA; 2-Methylfumaryl-CoA; N-Formylderivatives; (2S)-Ethylmalonyl-CoA; (2S)-Methylsuccinyl-CoA; (2R)-Ethylmalonyl-CoA; D-Ribulose 1-phosphate

Name of this pathway: Glyoxylate and dicarboxylate metabolism - Acanthaster planci (crown-of-thorns starfish)
KEGG pathway aplc00630
Class: Metabolism > Carbohydrate metabolism

## Modules complete in this genome
* Propanoyl-CoA metabolism, propanoyl-CoA => succinyl-CoA (M00741)
* Glycine cleavage system (M00621)

## Related pathways
* Glycolysis / Gluconeogenesis; Citrate cycle (TCA cycle); Pentose phosphate pathway; Ascorbate and aldarate metabolism; Fatty acid degradation; Purine metabolism; Alanine, aspartate and glutamate metabolism; Glycine, serine and threonine metabolism; Pyruvate metabolism; Vitamin B6 metabolism; Nitrogen metabolism
